# Tab2
Organism: Mus musculus (translated from human by orthology)
Identifier: Q99K90
Protein name: TGF-beta-activated kinase 1 and MAP3K7-binding protein 2

Regulation collected from pathway and interaction resources:
1. Map3k7 (Mitogen-activated protein kinase kinase kinase 7) inhibits Tab2 [BioGRID, Cui2007, DIP, HINT, HPRD, InnateDB, IntAct, Lit-BM-17, Macrophage, NetPath, PhosphoPoint, SPIKE, Wang; PMID 27426733, 31250519, 36130827, 14743216, 22158122, 11259596, 16845370, 17158449, 18021073, 21903422, 22081109, 25642820, 31127032, 32707033, 35271311, 8638164, 18180283, 10882101, 12242293, 12609980, 14633987, 14670075, 15590691, 16603398, 17384642, 20200282, 19026643, 19232515, 19556242, 19955178, 20194509, 20538596, 22167179, 24061540, 24912525, 26432169, 27468689, 10838074, 11460167, 12372426, 11809792, 15327770, 17172402, 17145710]
2. Traf6 (TNF receptor-associated factor 6) activates Tab2 [BioGRID, CancerCellMap, Cui2007, HINT, HPRD, InnateDB, IntAct, KEGG, KEGG-MEDICUS, Lit-BM-17, Macrophage, NetPath, SIGNOR, SPIKE, Wang; PMID 17720800, 10882101, 11259596, 11518704, 11809792, 12609980, 14633987, 15327770, 18180283, 18299187, 19675569, 12242293, 21988832, 12496252, 19112497, 22924441, 24061540, 24735611, 14751757, 14982987, 15492226, 1551980, 15932500, 15836773, 25290089, 16251197, 17145710]
3. Calm1 (Calmodulin-1) acts on Tab2 [ACSN, SPIKE; PMID 11274345, 11796223, 14741051, 15036616, 17593948, 18235236, 18855897, 19136967, 19608982, 2550447, 14743216]
4. Irak1 (Interleukin-1 receptor-associated kinase 1) activates Tab2 [Cui2007, HINT, HPRD, InnateDB, NetPath, PhosphoPoint, SignaLink3, Wang; PMID 12242293, 18180283, 19675569, 23986494, 11518704, 11259596, 21071413, 23331499]
5. Tab3 (TGF-beta-activated kinase 1 and MAP3K7-binding protein 3) activates Tab2 [BioGRID, CancerCellMap, HINT, InnateDB, Macrophage, NetPath, SPIKE, Wang; PMID 34012913, 14633987, 21903422]
6. Smad7 (SMAD family member 7) activates Tab2 [InnateDB, SIGNOR, SignaLink3, Wang; PMID 17384642, 23331499]
7. Eif2ak2 (Interferon-induced, double-stranded RNA-activated protein kinase) acts on Tab2 [HPRD, PhosphoPoint; PMID 12609980]
8. Malt1 (Mucosa-associated lymphoid tissue lymphoma translocation protein 1 homolog) activates Tab2 [SIGNOR, SPIKE; PMID 17948050]
9. Ripk2 (Receptor-interacting serine/threonine-protein kinase 2) activates Tab2 [InnateDB, Wang; PMID 18079694]
10. Xiap (E3 ubiquitin-protein ligase XIAP) activates Tab2 [HPRD, InnateDB, Wang; PMID 12048196]
11. Signalling regulators without a cited paper, each activates Tab2: Bmp2, Bmp4, Bmpr1a, Bmpr1b, Bmpr2, Hjv, Rgma, Rgmb, Strap, Tgfb1, Tgfb2, Tgfb3, Tgfbr1, Tgfbr2, Ticam1, Tlr3, Wnt1 [Wang]
12. Signalling regulators without a cited paper, each inhibits Tab2: Mapk11, Mapk14, Smad6, Ube2n, Ube2v1 [Wang]
13. Ar (Androgen receptor) regulates transcription of Tab2 [HTRIdb; PMID 20610535]
14. Foxp3 (Forkhead box protein P3) regulates transcription of Tab2 [HTRIdb; PMID 20554955]
15. Binding partners, no direction known: App [HINT, InnateDB; PMID 21244100, 21832049]; Bag2 [HINT, SPIKE; PMID 14743216, 33961781, 17145710]; Camk2a [HINT, HuRI, IntAct; PMID 33961781, 32296183]; Dync2i2 [InnateDB, Lit-BM-17; PMID 19521662]; Fosl1 [HuRI, IntAct; PMID 21988832, 32296183]; Hdac3 [HPRD, InnateDB; PMID 12150997]; Numbl [HINT, HPRD, InnateDB, Lit-BM-17; PMID 18299187, 21988832]; Rps27a [DIP, SPIKE; PMID 22158122, 14743216]; Tab2 [HINT, InnateDB, Lit-BM-17, NetPath; PMID 11259596, 14633987, 14743216, 10882101, 11809792, 15327770, 15836773]; Tnfrsf11a [HPRD, InnateDB, NetPath; PMID 11809792]; Traf2 [CancerCellMap, HINT, HPRD, InnateDB, NetPath, SPIKE, Wang; PMID 14633987, 19150425]; Ubc [BioGRID, DIP, HINT, Lit-BM-17, SPIKE; PMID 22819327, 22158122, 14743216, 15327770, 19373254, 19927120, 19935683, 23986494, 25296760, 25527291, 25752573, 28190767, 30348973, 32410369, 34242591, 21811235, 23807287]; Zbtb16 [InnateDB, Lit-BM-17; PMID 21988832]